Glycogen biosynthesis in Cytobacillus horneckiae

Class: Glycan biosynthesis. Proteins placed by automatic annotation (unreviewed entries).

Member: glucose-1-phosphate adenylyltransferase (EC 2.7.7.27). Genes: glgC (CWS20_00115, A0A2N0ZNA1)
  alpha-D-glucose 1-phosphate + ATP + H(+) = ADP-alpha-D-glucose + diphosphate [RHEA:12120]
Member: starch synthase (EC 2.4.1.21). Genes: glgA (CWS20_00125, A0A2N0ZNC0)
  [(1->4)-alpha-D-glucosyl](n) + ADP-alpha-D-glucose = [(1->4)-alpha-D-glucosyl](n+1) + ADP + H(+) [RHEA:18189]
